Pyrroloquinoline quinone biosynthesis in Amycolatopsis decaplanina DSM 44594

Class: Cofactor biosynthesis. Proteins placed by automatic annotation (unreviewed entries).

Member: pyrroloquinoline-quinone synthase (EC 1.3.3.11). Genes: pqqC (H074_29958, M2YX25)
  6-(2-amino-2-carboxyethyl)-7,8-dioxo-1,2,3,4,7,8-hexahydroquinoline-2,4-dicarboxylate + 3 O2 = pyrroloquinoline quinone + 2 H2O2 + 2 H2O + H(+) [RHEA:10692]
Member: PqqA peptide cyclase (EC 1.21.98.4). Genes: pqqE (H074_29968, M2XVN5)
  [PQQ precursor protein] + S-adenosyl-L-methionine = E-Y cross-linked-[PQQ precursor protein] + 5'-deoxyadenosine + L-methionine + H(+) [RHEA:56836]
Other members. Genes: pqqB (H074_29973, M2WX15), H074_29953 (M2YEH6), H074_29963 (M2YY48)
